Organism: Digitaria exilis
Source: MapMan bin assignment (PLAZA 5.0)

Genes assigned to this bin (5):
Dexi4A01G0014760 Dexi4A01G0023060 Dexi4B01G0014750 Dexi4B01G0022570 Dexi4B01G0022590

MapMan bin: Amino acid metabolism > biosynthesis > shikimate family > phenylalanine and tyrosine > arogenate dehydrogenase (ADH)
Identifier: 4.1.5.2.3
Parent bin: Amino acid metabolism > biosynthesis > shikimate family > phenylalanine and tyrosine
